MapMan bin: Protein translocation > nucleus > nucleocytoplasmic transport > nuclear pore complex (NPC) > outer ring > scaffold nucleoporin (NUP43)
Species: Hordeum vulgare
Database: MapMan bin assignment (PLAZA 5.0)
Identifier: 23.5.1.1.1.6
Parent bin: Protein translocation > nucleus > nucleocytoplasmic transport > nuclear pore complex (NPC) > outer ring

Genes assigned to this bin (1):
- Horvu_MOREX_1H01G037700
